D-gluconate degradation in Colocasia esculenta

Class: Carbohydrate acid metabolism. Proteins placed by automatic annotation (unreviewed entries).

Member: gluconokinase (EC 2.7.1.12). Genes: Taro_051097 (A0A843XFU4)
  D-gluconate + ATP = 6-phospho-D-gluconate + ADP + H(+) [RHEA:19433]
